EMBL GEMs Paenibacillus fonticola DSM 21315: Lipopolysaccharide Biosynthesis / Recycling
Organism: Paenibacillus fonticola DSM 21315
4 reactions.
The model file names no subsystems; reactions are grouped by the subsystem or pathway that their identifiers have in BiGG, VMH, KEGG or MetaCyc, so a group may be only a fragment of its pathway.

1. Galactosyltransferase LPS O antigen biosynthesis
   Undecaprenyl phosphate + UDPgalactose → UMP + Undecaprenyl-diphosphate-galactose  (cytosol)

2. Rhamnosyl transferase LPS O antigen biosynthesis
   DTDP-L-rhamnose + Undecaprenyl-diphosphate-galactose → DTDP + H+ + Undecaprenyl-diphosphate-galactose-rhamnose  (cytosol)

3. Mannosyl transferase LPS O antigen biosynthesis
   GDP-D-mannose + Undecaprenyl-diphosphate-galactose-rhamnose → GDP + H+ + Undecaprenyl-diphosphate-galactose-rhamnose-mannose  (cytosol)

4. Abequosyl transferase LPS O antigen biosynthesis
   Undecaprenyl-diphosphate-galactose-rhamnose-mannose + CDP-abequose → CDP + H+ + Undecaprenyl diphosphate galactose-rhamnose-mannose-abequose  (cytosol)